Organism: Mycolicibacterium hodleri. Proteins placed by automatic annotation (unreviewed entries).

Other members. Genes: efp (EAH80_23535, A0A502E168), efp (D8S82_20600, A0A544VXE1)

Pathway: polypeptide chain elongation (protein biosynthesis) in Mycolicibacterium hodleri.
